Arginine and proline metabolism in Idiomarina planktonica CGMCC 1 12458
Subsystem of EMBL GEMs Idiomarina planktonica CGMCC 1 12458, a genome-scale metabolic model of Idiomarina planktonica CGMCC 1 12458. It holds 28 reactions and 24 genes.
The model file names no subsystems; reactions are grouped by the subsystem or pathway that their identifiers have in BiGG, VMH, KEGG or MetaCyc, so a group may be only a fragment of its pathway.

- N2-Acetyl-L-ornithine + H2O → Acetate + Ornithine in the cytosol. Acetylornithine deacetylase (EC 3.5.1.16), encoded by WP_086434892.1.
- Carbamoyl phosphate + Ornithine ⇌ L-Citrulline + H+ + Phosphate in the cytosol. Ornithine carbamoyltransferase (EC 2.1.3.3), encoded by WP_086434967.1.
- L-Aspartate + ATP + L-Citrulline → AMP + N(omega)-(L-Arginino)succinate + H+ + Diphosphate in the cytosol. Argininosuccinate synthase (EC 6.3.4.5), encoded by WP_086434965.1 or WP_086434966.1.
- N(omega)-(L-Arginino)succinate ⇌ L-Arginine + Fumarate in the cytosol. Argininosuccinate lyase (EC 4.3.2.1), encoded by WP_086434965.1.
- L-Arginine + H+ → Agmatine + CO2 in the cytosol. Arginine decarboxylase (EC 4.1.1.19), encoded by WP_086435422.1.
- Agmatine + H2O → Putrescine + Urea in the cytosol. Agmatinase (EC 3.5.3.11), encoded by WP_086435423.1.
- 2-Oxoglutarate + Putrescine → 4-Aminobutanal + L-Glutamate in the cytosol. Putrescine Transaminase (EC 2.6.1.82), no gene assigned.
- 4-Aminobutanal + H2O + NAD+ → 4-Aminobutanoate + 2 H+ + NADH in the cytosol. Aminobutyraldehyde dehydrogenase (EC 1.2.1.3), encoded by WP_086435577.1.
- Acetyl-CoA + L-Glutamate → N-Acetyl-L-glutamate + CoA + H+ in the cytosol. N-acetylglutamate synthase (EC 2.3.1.1), no gene assigned.
- N-Acetyl-L-glutamate + ATP → N-Acetyl-L-glutamyl 5-phosphate + ADP in the cytosol. Acetylglutamate kinase (EC 2.7.2.8), encoded by WP_086434968.1.
- N-Acetyl-L-glutamate 5-semialdehyde + NADP+ + Phosphate ⇌ N-Acetyl-L-glutamyl 5-phosphate + H+ + NADPH in the cytosol. N-acetyl-g-glutamyl-phosphate reductase (EC 1.2.1.38), encoded by WP_086434969.1.
- N2-Acetyl-L-ornithine + 2-Oxoglutarate ⇌ N-Acetyl-L-glutamate 5-semialdehyde + L-Glutamate in the cytosol. Acetylornithine transaminase (EC 2.6.1.11), encoded by WP_086435133.1.
- N-Acetyl-L-glutamate 5-semialdehyde + H2O → Acetate + L-Glutamate 5-semialdehyde in the cytosol. N-acetylornithine deacetylase, encoded by WP_086434892.1.
- L-Glutamate 5-semialdehyde → 1-Pyrroline-5-carboxylate + H+ + H2O in the cytosol. L-glutamate 5-semialdehyde dehydratase (spontaneous), spontaneous (no gene).
- 1-Pyrroline-5-carboxylate + 2 H2O + NAD+ → L-Glutamate + H+ + NADH in the cytosol. 1-pyrroline-5-carboxylate dehydrogenase (EC 1.5.1.12), encoded by WP_086435543.1.
- ATP + L-Glutamate → ADP + L-Glutamate 5-phosphate in the cytosol. Glutamate 5-kinase (EC 2.7.2.11), encoded by WP_086435570.1.
- L-Glutamate 5-phosphate + H+ + NADPH → L-Glutamate 5-semialdehyde + NADP+ + Phosphate in the cytosol. Glutamate-5-semialdehyde dehydrogenase (EC 1.2.1.41), encoded by WP_086435571.1.
- 1-Pyrroline-5-carboxylate + 2 H+ + NADPH → NADP+ + L-Proline in the cytosol. Pyrroline-5-carboxylate reductase (EC 1.5.1.2), encoded by WP_086435560.1.
- FAD + L-Proline → 1-Pyrroline-5-carboxylate + FADH2 + H+ in the cytosol. Proline dehydrogenase (EC 1.5.99.8), encoded by WP_086435543.1.
- L-Arginine + Succinyl-CoA → CoA + H+ + N2-Succinyl-L-arginine in the cytosol. Arginine succinyltransferase (EC 2.3.1.109), encoded by WP_086435134.1.
- 2 H+ + 2 H2O + N2-Succinyl-L-arginine → CO2 + 2 Ammonium + N2-Succinyl-L-ornithine in the cytosol. Succinylarginine dihydrolase (EC 3.5.3.23), encoded by WP_086434823.1.
- 2-Oxoglutarate + N2-Succinyl-L-ornithine → L-Glutamate + N2-Succinyl-L-glutamate 5-semialdehyde in the cytosol. Succinylornithine transaminase (EC 2.6.1.81), encoded by WP_086435133.1.
- H2O + NAD+ + N2-Succinyl-L-glutamate 5-semialdehyde → 2 H+ + NADH + N2-Succinyl-L-glutamate in the cytosol. Succinylglutamic semialdehyde dehydrogenase (EC 1.2.1.71), encoded by WP_086435135.1.
- H2O + N2-Succinyl-L-glutamate → L-Glutamate + Succinate in the cytosol. Succinylglutamate desuccinylase (EC 3.5.1.96), encoded by WP_086434618.1.
- H2O + L-Prolinylglycine → Glycine + L-Proline in the cytosol. Aminopeptidase (pro-gly), encoded by WP_086434424.1 or WP_086435218.1 or WP_086435526.1.
- 2 ATP + L-Glutamine + H2O + Bicarbonate → 2 ADP + Carbamoyl phosphate + L-Glutamate + 2 H+ + Phosphate in the cytosol. Carbamoyl-phosphate synthase (glutamine-hydrolysing) (EC 6.3.5.5), encoded by WP_086434020.1 or WP_086434021.1 or (WP_086434020.1 and WP_086434021.1).
- H2O + NAD+ + Succinic semialdehyde → 2 H+ + NADH + Succinate in the cytosol. Succinate-semialdehyde dehydrogenase (NAD) (EC 1.2.1.24), encoded by WP_086435588.1.
- H2O + NADP+ + Succinic semialdehyde → 2 H+ + NADPH + Succinate in the cytosol. Succinate-semialdehyde dehydrogenase (NADP) (EC 1.2.1.79), encoded by WP_086435588.1.